Pyridoxal phosphate biosynthesis in Paraclostridium bifermentans DSM 14991

Genome GCF_019916025.1 (Clostridia); 4 of 8 orthologous groups present.

- PdxB, 4-phosphoerythronate dehydrogenase (COG1052; EC 1.1.1.290): KXZ80_RS01455 (WP_021434152.1, 338 aa)
- dxs, Deoxyxylulose-5-phosphate synthase (COG1154; EC 2.2.1.7): KXZ80_RS12650 (WP_021433815.1, 620 aa)
- pdxK, Pyridoxal/pyridoxine/pyridoxamine kinase (COG2240; EC 2.7.1.35): KXZ80_RS06075 (WP_021432564.1, 272 aa)
- SNZ1, Pyridoxal 5'-phosphate synthase subunit PdxS (COG0214; EC 4.3.3.6): KXZ80_RS09510 (WP_021433244.1, 290 aa)
Not found in this genome: pdxA (COG1995), pdxJ (COG0854), pdxH (COG0259), SNZ2 (COG0311)
